Glycolysis in Cylindrobasidium torrendii FP15055 ss-10

Class: Carbohydrate degradation. Proteins placed by automatic annotation (unreviewed entries).

Sub-pathway: D-glyceraldehyde 3-phosphate and glycerone phosphate from D-glucose
Step 1 of 4: hexokinase (EC 2.7.1.1). Genes: CYLTODRAFT_350391 (A0A0D7BEN3)
  a D-hexose + ATP = a D-hexose 6-phosphate + ADP + H(+) [RHEA:22740]
  D-fructose + ATP = D-fructose 6-phosphate + ADP + H(+) [RHEA:16125]
Step 2 of 4: glucose-6-phosphate isomerase (EC 5.3.1.9). Genes: pgi (CYLTODRAFT_492504, A0A0D7B6Q7)
  alpha-D-glucose 6-phosphate = beta-D-fructose 6-phosphate [RHEA:11816]
Step 3 of 4: 6-phosphofructokinase (EC 2.7.1.11). Genes: CYLTODRAFT_425535 (A0A0D7B0T0)
  beta-D-fructose 6-phosphate + ATP = beta-D-fructose 1,6-bisphosphate + ADP + H(+) [RHEA:16109]
Step 4 of 4: fructose-bisphosphate aldolase (EC 4.1.2.13). Genes: CYLTODRAFT_487124 (A0A0D7BMX3), CYLTODRAFT_388002 (A0A0D7BRC9)
  beta-D-fructose 1,6-bisphosphate = D-glyceraldehyde 3-phosphate + dihydroxyacetone phosphate [RHEA:14729]

Sub-pathway: D-glyceraldehyde 3-phosphate from glycerone phosphate
Step 1 of 1: triose-phosphate isomerase (EC 5.3.1.1). Genes: CYLTODRAFT_448938 (A0A0D7BTN3)
  D-glyceraldehyde 3-phosphate = dihydroxyacetone phosphate [RHEA:18585]

Sub-pathway: pyruvate from D-glyceraldehyde 3-phosphate
Step 1 of 5: glyceraldehyde-3-phosphate dehydrogenase (phosphorylating) (EC 1.2.1.12); glyceraldehyde-3-phosphate dehydrogenase (NAD(P)(+)) (phosphorylating) (EC 1.2.1.59). Genes: CYLTODRAFT_424916 (A0A0D7B2R9)
  D-glyceraldehyde 3-phosphate + phosphate + NAD(+) = (2R)-3-phospho-glyceroyl phosphate + NADH + H(+) [RHEA:10300]
Step 3 of 5: phosphoglycerate mutase (2,3-diphosphoglycerate-dependent) (EC 5.4.2.11); phosphoglycerate mutase (2,3-diphosphoglycerate-independent) (EC 5.4.2.12). Genes: CYLTODRAFT_368299 (A0A0D7BPK9)
  (2R)-2-phosphoglycerate = (2R)-3-phosphoglycerate [RHEA:15901]
Step 4 of 5: phosphopyruvate hydratase (EC 4.2.1.11). Genes: CYLTODRAFT_491897 (A0A0D7B6U6)
  (2R)-2-phosphoglycerate = phosphoenolpyruvate + H2O [RHEA:10164]
Step 5 of 5: pyruvate kinase (EC 2.7.1.40). Genes: CYLTODRAFT_346714 (A0A0D7BL77)
  pyruvate + ATP = phosphoenolpyruvate + ADP + H(+) [RHEA:18157]

Not placed at a step:
Other members. Genes: CYLTODRAFT_440191 (A0A0D7BRL3)
